Pyridoxine 5'-phosphate biosynthesis in Nonomuraea diastatica

Class: Cofactor biosynthesis. Proteins placed by automatic annotation (unreviewed entries).

Sub-pathway: pyridoxine 5'-phosphate from D-erythrose 4-phosphate
Step 3 of 5: phosphoserine transaminase (EC 2.6.1.52). Genes: serC (E1294_27105, A0A4R4WEZ9)
  O-phospho-L-serine + 2-oxoglutarate = 3-phosphooxypyruvate + L-glutamate [RHEA:14329]
  4-(phosphooxy)-L-threonine + 2-oxoglutarate = (R)-3-hydroxy-2-oxo-4-phosphooxybutanoate + L-glutamate [RHEA:16573]
